Tetrahydrofolate interconversion in Caedimonas varicaedens

Class: One-carbon metabolism. Proteins placed by automatic annotation (unreviewed entries).

Member: glycine hydroxymethyltransferase (EC 2.1.2.1); D-alanine 2-hydroxymethyltransferase (EC 2.1.2.7). Genes: glyA (Cva_01548, A0A0K8MF74)
  (6R)-5,10-methylene-5,6,7,8-tetrahydrofolate + glycine + H2O = (6S)-5,6,7,8-tetrahydrofolate + L-serine [RHEA:15481]
  (6R)-5,10-methylene-5,6,7,8-tetrahydrofolate + D-alanine + H2O = 2-methylserine + (6S)-5,6,7,8-tetrahydrofolate [RHEA:10064]
